Organism: Quercus lobata
Source: MapMan bin assignment (PLAZA 5.0)

Component (1):
- LOC115980555 (actin protein 2/3 complex subunit-like protein)

MapMan bin: DNA damage response > homologous recombination repair (HR) > Smc5-Smc6 complex > NSE5-NSE6 subcomplex
Identifier: 14.3.6.3
Parent bin: DNA damage response > homologous recombination repair (HR) > Smc5-Smc6 complex
Child terms with annotated genes: DNA damage response > homologous recombination repair (HR) > Smc5-Smc6 complex > NSE5-NSE6 subcomplex > component NSE5 (1)
